A KEGG organism pathway
Organism: Photorhabdus akhurstii (Prokaryotes > Bacteria > Enterobacteria > Photorhabdus)
The steps and any description are KEGG's general ones. This genome's genes are matched to them by orthology.

Genes:
* B0X70_01850: peptidylprolyl isomerase

This pathway is Viral life cycle - HIV-1 - Photorhabdus akhurstii.
KEGG pathway pakh03250
Class: Genetic Information Processing > Information processing in viruses
